Tetrahydrofolate interconversion in Actinopolyspora mzabensis

Class: One-carbon metabolism. Proteins placed by automatic annotation (unreviewed entries).

Member: glycine hydroxymethyltransferase (EC 2.1.2.1). Genes: glyA (SAMN04487820_104177, A0A1G8Z2P2)
  (6R)-5,10-methylene-5,6,7,8-tetrahydrofolate + glycine + H2O = (6S)-5,6,7,8-tetrahydrofolate + L-serine [RHEA:15481]
Member: methylenetetrahydrofolate reductase (NADH) (EC 1.5.1.54); methylenetetrahydrofolate reductase [NAD(P)H] (EC 1.5.1.20). Genes: SAMN04487820_104237 (A0A1G8Z539), SAMN04487820_1132 (A0A1G9ETR6)
  (6S)-5-methyl-5,6,7,8-tetrahydrofolate + NAD(+) = (6R)-5,10-methylene-5,6,7,8-tetrahydrofolate + NADH + H(+) [RHEA:19821]
Member: formate--tetrahydrofolate ligase (EC 6.3.4.3). Genes: fhs (SAMN04487820_104236, A0A1G8Z795)
  (6S)-5,6,7,8-tetrahydrofolate + formate + ATP = (6R)-10-formyltetrahydrofolate + ADP + phosphate [RHEA:20221]
Member: methylenetetrahydrofolate dehydrogenase (NADP(+)) (EC 1.5.1.5); methenyltetrahydrofolate cyclohydrolase (EC 3.5.4.9). Genes: folD (SAMN04487820_10193, A0A1G8VHU5)
  (6R)-5,10-methylene-5,6,7,8-tetrahydrofolate + NADP(+) = (6R)-5,10-methenyltetrahydrofolate + NADPH [RHEA:22812]
  (6R)-5,10-methenyltetrahydrofolate + H2O = (6R)-10-formyltetrahydrofolate + H(+) [RHEA:23700]
